Isoleucine biosynthesis from threonine

Organism: Ananas comosus
Source: Plant Reactome R-ACO-1119460; GO: L-isoleucine biosynthetic process (GO:1901705)

Inferred computationally, by protein orthology, from the curated rice pathway; names of forms and residue numbers follow that pathway's proteins.

Parent pathway: Amino acid biosynthesis

Steps in order:

Step 1: threonine ammonia-lyase
Reaction: L-Thr -> 2OBUTA + NH3
Location: cytosol
Catalysed by: Aco018440.1.path1, threonine deaminase activity (EC 4.3.1.19)
Where:
  L-Thr = L-threonine zwitterion
  2OBUTA = 2-oxobutanoate
Next: step 2

Step 2: acetolactate synthase
Reaction: 2OBUTA + PYR -> 2-aceto-2-hydroxy-butyrate + CO2
Location: cytosol
Catalysed by: acetolactate synthase, acetolactate synthase activity (EC 2.2.1.6)
Where:
  PYR = pyruvate
  2-aceto-2-hydroxy-butyrate = (S)-2-acetyl-2-hydroxybutanoic acid
  acetolactate synthase = any of LOC109726299, Aco003655.1.path1, Aco001580.1.path1, Aco012481.1.path1

Step 3: dihydroxy-acid dehydratase
Reaction: 2,3-dihydroxy-3-methylvalerate -> 2-keto-3-methyl-valerate + H2O
Location: cytosol
Catalysed by: Aco010617.1.path1, dihydroxy-acid dehydratase activity (EC 4.2.1.9)
Where:
  2,3-dihydroxy-3-methylvalerate = (2R,3R)-2,3-dihydroxy-3-methylpentanoic acid
  2-keto-3-methyl-valerate = (S)-3-methyl-2-oxovaleric acid
Next: step 4

Step 4: branched-chain amino acid aminotransferase
Reaction: 2-keto-3-methyl-valerate + L-Glu -> L-Ile + 2OG
Location: cytosol
Catalysed by: branched-chain-amino-acid transaminase, branched-chain-amino-acid:2-oxoglutarate transaminase activity (EC 2.6.1.42)
Where:
  L-Glu = L-glutamate(1-)
  L-Ile = L-isoleucine zwitterion
  2OG = 2-oxoglutarate(2-)
  branched-chain-amino-acid transaminase = any of LOC109707576, LOC109713954

Participating genes (8): Aco001580.1.path1, Aco003655.1.path1, Aco010617.1.path1, Aco012481.1.path1, Aco018440.1.path1, LOC109707576, LOC109713954, LOC109726299